A KEGG organism pathway
Organism: Leptodesmis sichuanensis (Prokaryotes > Bacteria > Cyanobacteriota > Leptodesmis)
The steps and any description are KEGG's general ones. This genome's genes are matched to them by orthology.

## Reaction sequence 1
Step 1: D-Glyceraldehyde 3-phosphate + Pyruvate <=> 1-Deoxy-D-xylulose 5-phosphate. Pyruvate + D-Glyceraldehyde 3-phosphate <=> 1-Deoxy-D-xylulose 5-phosphate + CO2 (R05636, EC 2.2.1.7). Catalysed by 1-deoxy-D-xylulose-5-phosphate synthase: dxs (KIK02_16245).
Step 2: 1-Deoxy-D-xylulose 5-phosphate => 2-C-Methyl-D-erythritol 4-phosphate. 2-C-Methyl-D-erythritol 4-phosphate + NADP+ <=> 1-Deoxy-D-xylulose 5-phosphate + NADPH + H+ (R05688, EC 1.1.1.267). Catalysed by 1-deoxy-D-xylulose-5-phosphate reductoisomerase: dxr (KIK02_09665).
Step 3: 2-C-Methyl-D-erythritol 4-phosphate => 4-(Cytidine 5'-diphospho)-2-C-methyl-D-erythritol. 2-C-Methyl-D-erythritol 4-phosphate + CTP <=> 4-(Cytidine 5'-diphospho)-2-C-methyl-D-erythritol + Diphosphate (R05633, EC 2.7.7.60). Catalysed by 2-C-methyl-D-erythritol 4-phosphate cytidylyltransferase: ispD (KIK02_10775).
Step 4: 4-(Cytidine 5'-diphospho)-2-C-methyl-D-erythritol => 2-Phospho-4-(cytidine 5'-diphospho)-2-C-methyl-D-erythritol. 4-(Cytidine 5'-diphospho)-2-C-methyl-D-erythritol + ATP <=> 2-Phospho-4-(cytidine 5'-diphospho)-2-C-methyl-D-erythritol + ADP (R05634, EC 2.7.1.148). Catalysed by 4-diphosphocytidyl-2-C-methyl-D-erythritol kinase: KIK02_16555.
Step 5: 2-Phospho-4-(cytidine 5'-diphospho)-2-C-methyl-D-erythritol => 2-C-Methyl-D-erythritol 2,4-cyclodiphosphate. 2-Phospho-4-(cytidine 5'-diphospho)-2-C-methyl-D-erythritol <=> 2-C-Methyl-D-erythritol 2,4-cyclodiphosphate + CMP (R05637, EC 4.6.1.12). Catalysed by 2-C-methyl-D-erythritol 2,4-cyclodiphosphate synthase: ispF (KIK02_12875).
Step 6: 2-C-Methyl-D-erythritol 2,4-cyclodiphosphate => 1-Hydroxy-2-methyl-2-butenyl 4-diphosphate. 2-C-Methyl-D-erythritol 2,4-cyclodiphosphate + 2 Reduced ferredoxin <=> 1-Hydroxy-2-methyl-2-butenyl 4-diphosphate + H2O + 2 Oxidized ferredoxin (R08689, EC 1.17.7.1). Catalysed by (E)-4-hydroxy-3-methylbut-2-enyl-diphosphate synthase: ispG (KIK02_15460). Alternatively: 1-Hydroxy-2-methyl-2-butenyl 4-diphosphate + H2O + Oxidized flavodoxin <=> 2-C-Methyl-D-erythritol 2,4-cyclodiphosphate + Reduced flavodoxin (R10859, EC 1.17.7.3). Catalysed by (E)-4-hydroxy-3-methylbut-2-enyl-diphosphate synthase: ispG.
Step 7: 1-Hydroxy-2-methyl-2-butenyl 4-diphosphate => Isopentenyl diphosphate. 1-Hydroxy-2-methyl-2-butenyl 4-diphosphate + 2 Reduced ferredoxin + 2 H+ <=> Isopentenyl diphosphate + 2 Oxidized ferredoxin + H2O (R05884, EC 1.17.7.4). Catalysed by 4-hydroxy-3-methylbut-2-en-1-yl diphosphate reductase: KIK02_09140.
Step 8: Isopentenyl diphosphate <=> Dimethylallyl diphosphate (R01123, EC 5.3.3.2). Catalysed by isopentenyl-diphosphate Delta-isomerase: fni (KIK02_20730).

## Reaction sequence 2
Step 1: Dimethylallyl diphosphate + Isopentenyl diphosphate => Geranyl diphosphate. Dimethylallyl diphosphate + Isopentenyl diphosphate <=> Diphosphate + Geranyl diphosphate (R01658, EC 2.5.1.1). Catalysed by geranylgeranyl diphosphate synthase, type II: KIK02_11190.
Step 2: Geranyl diphosphate + Isopentenyl diphosphate => trans,trans-Farnesyl diphosphate. Geranyl diphosphate + Isopentenyl diphosphate <=> Diphosphate + trans,trans-Farnesyl diphosphate (R02003, EC 2.5.1.10). Catalysed by geranylgeranyl diphosphate synthase, type II: KIK02_11190.
Step 3: trans,trans-Farnesyl diphosphate + Isopentenyl diphosphate => Geranylgeranyl diphosphate. trans,trans-Farnesyl diphosphate + Isopentenyl diphosphate <=> Diphosphate + Geranylgeranyl diphosphate (R02061, EC 2.5.1.29). Catalysed by geranylgeranyl diphosphate synthase, type II: KIK02_11190.

## Further reactions
- Acetyl-CoA <=> Acetoacetyl-CoA. 2 Acetyl-CoA <=> CoA + Acetoacetyl-CoA (R00238, EC 2.3.1.9). Catalysed by acetyl-CoA C-acetyltransferase: KIK02_01395.
- trans-Anhydromevalonate 5-phosphate => Isopentenyl phosphate. trans-Anhydromevalonate 5-phosphate <=> Isopentenyl phosphate + CO2 (R12895, EC 4.1.1.126). Catalysed by flavin prenyltransferase: KIK02_15270.
- 1-Hydroxy-2-methyl-2-butenyl 4-diphosphate => Dimethylallyl diphosphate. Dimethylallyl diphosphate + 2 Oxidized ferredoxin + H2O <=> 1-Hydroxy-2-methyl-2-butenyl 4-diphosphate + 2 Reduced ferredoxin + 2 H+ (R08210, EC 1.17.7.4). Catalysed by 4-hydroxy-3-methylbut-2-en-1-yl diphosphate reductase: KIK02_09140.
- Geranyl diphosphate => all-trans-Nonaprenyl diphosphate. Geranyl diphosphate + 7 Isopentenyl diphosphate <=> all-trans-Nonaprenyl diphosphate + 7 Diphosphate (R09250, EC 2.5.1.84). Catalysed by all-trans-nonaprenyl-diphosphate synthase: sds (KIK02_08660).
- trans,trans-Farnesyl diphosphate => di-trans,poly-cis-Undecaprenyl diphosphate. trans,trans-Farnesyl diphosphate + 8 Isopentenyl diphosphate <=> di-trans,poly-cis-Undecaprenyl diphosphate + 8 Diphosphate (R06447, EC 2.5.1.31). Catalysed by undecaprenyl diphosphate synthase: KIK02_17710.
- Geranylgeranyl diphosphate => Phytyl diphosphate. Geranylgeranyl diphosphate + 3 H+ + 3 NADPH <=> Phytyl diphosphate + 3 NADP+ (R02063, EC 1.3.1.83). Catalysed by geranylgeranyl diphosphate/geranylgeranyl-bacteriochlorophyllide a reductase: chlP (KIK02_02930).
- Geranylgeranyl diphosphate => all-trans-Nonaprenyl diphosphate. Geranylgeranyl diphosphate + 5 Isopentenyl diphosphate <=> all-trans-Nonaprenyl diphosphate + 5 Diphosphate (R09251, EC 2.5.1.85). Catalysed by all-trans-nonaprenyl-diphosphate synthase: sds.

The pathway described above: Terpenoid backbone biosynthesis - Leptodesmis sichuanensis
KEGG pathway lsc00900
Class: Metabolism > Metabolism of terpenoids and polyketides

## Modules complete in this genome
- C10-C20 isoprenoid biosynthesis, bacteria (M00364)
- C5 isoprenoid biosynthesis, non-mevalonate pathway (M00096)
